Pathway: Long-term depression - Desmodus rotundus (common vampire bat)
KEGG pathway dro04730
Organism: Desmodus rotundus (common vampire bat) (Eukaryotes > Animals > Mammals > Chiroptera)
The steps and any description are KEGG's general ones. This genome's genes are matched to them by orthology.
Class: Organismal Systems > Nervous system

Interactions and regulation (reference wiring, genes placed by orthology)
* Key: -> activation, -| inhibition, => induced expression, =| repressed expression, --- binding, -+- dissociation, ..> indirect effect, -/- lost interaction, ... state change.
* NOS1 is linked to GUCY1A1/GUCY1A2/GUCY1B1 and HRAS group (HRAS, KRAS, NRAS, 112304041 [KRAS]) via Nitric oxide
* HRAS group -> BRAF/RAF1/ARAF
* BRAF/RAF1/ARAF -> MAP2K1/MAP2K2
* MAP2K1/MAP2K2 -> MAPK1/MAPK3
* MAPK1/MAPK3 -> PLA2G4A group (PLA2G4A, PLA2G4D, PLA2G4E, PLA2G4F)
* PLA2G4A group is linked to PRKCA/PRKCB/PRKCG via Arachidonate
* PRKCA/PRKCB/PRKCG is linked to CACNA1A via Calcium cation
* CACNA1A is linked to Calcium cation via PRKCA/PRKCB/PRKCG
* GUCY1A1/GUCY1A2/GUCY1B1 is linked to PRKG1/PRKG2 via 3',5'-Cyclic GMP
* PRKG1/PRKG2 -> PPP1R17
* PPP1R17 -| PPP2R1B group (PPP2R1B, PPP2CB, PPP2CA, 112303160 [PPP2R1])
* PPP2R1B group -| MAP2K1/MAP2K2; MAPK1/MAPK3; PRKCA/PRKCB/PRKCG
* GRID2 is linked to L-Glutamate (relation type not given)
* GRM1 is linked to L-Glutamate (relation type not given)
* GRM1 -> GNA12 group (GNA12, GNAO1, GNAZ, GNAI1, GNAI2, GNAI3, GNAS, GNA13, 112303827 [GNAS]); GNA11/112300359 [GNAQ]
* GNA11/112300359 [GNAQ] -> PLCB4 group (PLCB4, PLCB1, PLCB2, PLCB3)
* PLCB4 group is linked to PRKCA/PRKCB/PRKCG via Diacylglycerol
* PLCB4 group is linked to ITPR1/ITPR2/ITPR3 via D-myo-Inositol 1,4,5-trisphosphate
* GNA12 group -> PLA2G4A group
* GRIA1/GRIA2/GRIA3 is linked to L-Glutamate (relation type not given)
* GRIA1/GRIA2/GRIA3 -> LYN
* LYN -> PRKCA/PRKCB/PRKCG
* RYR1 is linked to Calcium cation and CACNA1A via PRKCA/PRKCB/PRKCG
* CRH -> CRHR1
* CRHR1 -> GNA12 group
* IGF1 -> IGF1R
* IGF1R -> GNA12 group

Genes
* PRKCA (112316515): protein kinase C alpha type [K02677; EC 2.7.11.13]
* HRAS (112317099): GTPase HRas isoform X1 [K02833]
* 112303160: serine/threonine-protein phosphatase 2A 65 kDa regulatory subunit A alpha isoform-like [K03456]
* PPP2R1B (112314247): serine/threonine-protein phosphatase 2A 65 kDa regulatory subunit A beta isoform [K03456]
* CACNA1A (112301443): voltage-dependent P/Q-type calcium channel subunit alpha-1A [K04344]
* GNA12 (112319524): guanine nucleotide-binding protein subunit alpha-12 [K04346]
* BRAF (112299790): serine/threonine-protein kinase B-raf [K04365; EC 2.7.11.1]
* RAF1 (112301126): RAF proto-oncogene serine/threonine-protein kinase isoform X1 [K04366; EC 2.7.11.1]
* MAP2K1 (112311345): dual specificity mitogen-activated protein kinase kinase 1 [K04368; EC 2.7.12.2]
* MAP2K2 (112312483): dual specificity mitogen-activated protein kinase kinase 2 [K04369; EC 2.7.12.2]
* MAPK1 (112301746): mitogen-activated protein kinase 1 [K04371; EC 2.7.11.24]
* MAPK3 (112304801): mitogen-activated protein kinase 3 [K04371; EC 2.7.11.24]
* PPP2CB (112306709): serine/threonine-protein phosphatase 2A catalytic subunit beta isoform [K04382; EC 3.1.3.16]
* PPP2CA (112318081): serine/threonine-protein phosphatase 2A catalytic subunit alpha isoform [K04382; EC 3.1.3.16]
* GNAO1 (112296672): guanine nucleotide-binding protein G(o) subunit alpha isoform X1 [K04534]
* GNAZ (112310808): guanine nucleotide-binding protein G(z) subunit alpha [K04535]
* CRHR1 (112316287): corticotropin-releasing factor receptor 1 isoform X1 [K04578]
* GRM1 (112297397): metabotropic glutamate receptor 1 isoform X1 [K04603]
* GNAI1 (112303430): guanine nucleotide-binding protein G(i) subunit alpha-1 [K04630]
* GNAI2 (112309828): guanine nucleotide-binding protein G(i) subunit alpha-2 [K04630]
* GNAI3 (112313520): guanine nucleotide-binding protein G(k) subunit alpha [K04630]
* GNAS (112303826): guanine nucleotide-binding protein G(s) subunit alpha isoforms XLas isoform X1 [K04632]
* 112303827: neuroendocrine secretory protein 55-like [K04632]
* 112300359: guanine nucleotide-binding protein G(q) subunit alpha [K04634]
* GNA11 (112312418): guanine nucleotide-binding protein subunit alpha-11 [K04635]
* GNA13 (112316266): guanine nucleotide-binding protein subunit alpha-13 [K04639]
* ITPR1 (112309625): inositol 1,4,5-trisphosphate receptor type 1 [K04958]
* ITPR2 (112318382): LOW QUALITY PROTEIN: inositol 1,4,5-trisphosphate receptor type 2 [K04959]
* ITPR3 (112302101): inositol 1,4,5-trisphosphate receptor type 3 [K04960]
* RYR1 (112319987): LOW QUALITY PROTEIN: ryanodine receptor 1 [K04961]
* IGF1R (112306076): insulin-like growth factor 1 receptor isoform X1 [K05087; EC 2.7.10.1]
* GRIA1 (112319547): glutamate receptor 1 isoform X1 [K05197]
* GRIA2 (112312372): glutamate receptor 2 isoform X1 [K05198]
* GRIA3 (112310477): glutamate receptor 3 isoform X1 [K05199]
* GRID2 (112317751): glutamate receptor ionotropic, delta-2 isoform X1 [K05207]
* CRH (112315346): corticoliberin [K05256]
* IGF1 (112321846): insulin-like growth factor I isoform X1 [K05459]
* LYN (112315403): tyrosine-protein kinase Lyn isoform X1 [K05854; EC 2.7.10.2]
* PLCB4 (112304122): 1-phosphatidylinositol 4,5-bisphosphate phosphodiesterase beta-4 isoform X1 [K05858; EC 3.1.4.11]
* PLCB1 (112304255): 1-phosphatidylinositol 4,5-bisphosphate phosphodiesterase beta-1 isoform X1 [K05858; EC 3.1.4.11]
* PLCB2 (112311437): 1-phosphatidylinositol 4,5-bisphosphate phosphodiesterase beta-2 isoform X1 [K05858; EC 3.1.4.11]
* PLCB3 (112317151): 1-phosphatidylinositol 4,5-bisphosphate phosphodiesterase beta-3 [K05858; EC 3.1.4.11]
* PRKG1 (112307314): cGMP-dependent protein kinase 1 [K07376; EC 2.7.11.12]
* 112304041: GTPase KRas [K07827]
* KRAS (112318275): LOW QUALITY PROTEIN: GTPase KRas [K07827]
* NRAS (112313707): GTPase NRas [K07828]
* PPP1R17 (112306890): LOW QUALITY PROTEIN: protein phosphatase 1 regulatory subunit 17 [K08067]
* ARAF (112322484): serine/threonine-protein kinase A-Raf [K08845; EC 2.7.11.1]
* GUCY1A1 (112312473): guanylate cyclase soluble subunit alpha-1 [K12318; EC 4.6.1.2]
* GUCY1A2 (112314356): guanylate cyclase soluble subunit alpha-2 [K12318; EC 4.6.1.2]
* GUCY1B1 (112312386): guanylate cyclase soluble subunit beta-1 isoform X1 [K12319; EC 4.6.1.2]
* NOS1 (112310614): nitric oxide synthase, brain isoform X1 [K13240; EC 1.14.13.39]
* PLA2G4A (112296687): cytosolic phospholipase A2 isoform X1 [K16342; EC 3.1.1.4]
* PLA2G4D (112311060): cytosolic phospholipase A2 delta [K16342; EC 3.1.1.4]
* PLA2G4E (112311538): cytosolic phospholipase A2 epsilon [K16342; EC 3.1.1.4]
* PLA2G4F (112311539): cytosolic phospholipase A2 zeta [K16342; EC 3.1.1.4]
* PRKG2 (112319697): cGMP-dependent protein kinase 2 isoform X1 [K19477; EC 2.7.11.12]
* PRKCB (112304830): protein kinase C beta type [K19662; EC 2.7.11.13]
* PRKCG (112321262): protein kinase C gamma type [K19663; EC 2.7.11.13]
